# Cell division > plastid division > spatial regulation > assembly regulator (PARC6)

Organism: Oryza sativa Japonica Group
Source: MapMan bin assignment (MapMan store resource 541)

Genes assigned to this bin (1):
- LOC9270881 (plastid division protein CDP1, chloroplastic)

Identifier: 13.5.2.5
Parent bin: Cell division > plastid division > spatial regulation
